A KEGG organism pathway
Organism: Sulfurovum sp. NBC37-1 (Prokaryotes > Bacteria > Campylobacterota > Sulfurovum)
The steps and any description are KEGG's general ones. This genome's genes are matched to them by orthology.

## Reactions
D-Glucose 1-phosphate => UDP-glucose. UTP + D-Glucose 1-phosphate <=> Diphosphate + UDP-glucose (R00289, EC 2.7.7.9). Catalysed by UTP--glucose-1-phosphate uridylyltransferase: galU (SUN_1936).
D-Ribulose 5-phosphate <=> D-Xylulose 5-phosphate (R01529, EC 5.1.3.1). Catalysed by ribulose-phosphate 3-epimerase: rpe (SUN_2156).
D-Ribulose 1-phosphate <=> Glycerone phosphate + Glycolaldehyde (R12696, EC 4.1.2.17). Catalysed by L-fuculose-phosphate aldolase: SUN_0631.

Name of this pathway: Pentose and glucuronate interconversions - Sulfurovum sp. NBC37-1
KEGG pathway sun00040
Class: Metabolism > Carbohydrate metabolism
